RNA biosynthesis > organelle machinery > RNA polymerase activities > plastid-encoded RNA polymerase (PEP) complex > regulatory co-factor components > component TAC16
Brachypodium distachyon, MapMan bin assignment (PLAZA 5.0)

Identifier: 15.6.1.2.3.6
Parent bin: RNA biosynthesis > organelle machinery > RNA polymerase activities > plastid-encoded RNA polymerase (PEP) complex > regulatory co-factor components

Genes assigned to this bin (1):
- LOC100821004 (protein plastid transcriptionally active 16, chloroplastic)
